Negative regulation of MET activity

Organism: Gallus gallus
Source: Reactome R-GGA-6807004

Inferred computationally, by protein orthology, from the curated human pathway; names of forms and residue numbers follow that pathway's proteins.

Evidence (PubMed): 11741535, 24828152, 23208509, 12475979, 18819921, 11894096, 9001234, 15314156, 14684163, 11420688

Part of: Signaling by MET
Child pathways:
- Drug-mediated inhibition of MET activation

Steps, following the curated links (steps without a link are placed after those that make their inputs):

(1) CBL binds MET
Reaction: HGF:p-4Y-MET dimer,(HGF:p-Y1003,4Y-METdimer) [plasma membrane] + CBL:GRB2,CBL [cytosol] => HGF:p-4Y-MET dimer:GRB2:CBL,(HGF:p-Y1003,4Y-MET dimer:CBL) [plasma membrane]
Where:
  HGF:p-4Y-MET dimer,(HGF:p-Y1003,4Y-METdimer) = any of HGF:p-Y1234,Y1235,Y1349,Y1356-MET dimer, HGF:p-Y1003,4Y-MET dimer
  HGF:p-Y1234,Y1235,Y1349,Y1356-MET dimer = complex of 2 HGF dimer:p-Y1234,Y1235,Y1349,Y1356-MET
  HGF dimer:p-Y1234,Y1235,Y1349,Y1356-MET = complex of HGF dimer, p-Y1234,Y1235,Y1349,Y1356-MET
  HGF dimer = complex of HGF(32-494), HGF(495-728)
  p-Y1234,Y1235,Y1349,Y1356-MET: with O4'-phospho-L-tyrosine at 1234, O4'-phospho-L-tyrosine at 1235, O4'-phospho-L-tyrosine at 1349, O4'-phospho-L-tyrosine at 1356
  HGF:p-Y1003,4Y-MET dimer = complex of 2 HGF dimer:p-Y1003,4Y-MET
  HGF dimer:p-Y1003,4Y-MET = complex of HGF dimer, p-Y1003,4Y-MET
  p-Y1003,4Y-MET: with O4'-phospho-L-tyrosine at 1003, O4'-phospho-L-tyrosine at 1234, O4'-phospho-L-tyrosine at 1235, O4'-phospho-L-tyrosine at 1349, O4'-phospho-L-tyrosine at 1356
  CBL:GRB2,CBL = any of CBL:GRB2, CBL
  CBL:GRB2 = complex of CBL, GRB2-1
  HGF:p-4Y-MET dimer:GRB2:CBL,(HGF:p-Y1003,4Y-MET dimer:CBL) = any of HGF:p-4Y-MET dimer:GRB2:CBL, HGF:p-Y1003,4Y-MET dimer:CBL
  HGF:p-4Y-MET dimer:GRB2:CBL = complex of HGF:p-Y1234,Y1235,Y1349,Y1356-MET dimer, CBL:GRB2
  HGF:p-Y1003,4Y-MET dimer:CBL = complex of HGF:p-Y1234,Y1235,Y1349,Y1356-MET dimer, CBL
Evidence (PubMed): 11741535, 12244174, 23624790, 15123609, 16227611
Follows, from another pathway: MET dimers autophosphorylate (in MET Receptor Activation)
Followed by: step 2

(2) MET phosphorylates CBL
Reaction: HGF:p-4Y-MET dimer:GRB2:CBL,(HGF:p-Y1003,4Y-MET dimer:CBL) [plasma membrane] + ATP [cytosol] => ADP [cytosol] + HGF:p-4Y-MET dimer:GRB2:p-Y-CBL,(HGF:p-Y1003,4Y-MET dimer:p-Y-CBL) [plasma membrane]
Enzyme or catalyst: HGF:p-4Y-MET dimer:GRB2:CBL,(HGF:p-Y1003,4Y-MET dimer:CBL) [plasma membrane], protein tyrosine kinase activity (active unit: HGF:p-4Y-MET dimer,(HGF:p-Y1003,4Y-METdimer)) (EC 2.7.10.2)
Where:
  HGF:p-4Y-MET dimer:GRB2:p-Y-CBL,(HGF:p-Y1003,4Y-MET dimer:p-Y-CBL) = any of HGF:p-4Y-MET dimer:GRB2:p-Y-CBL, HGF:p-Y1003,4Y-MET dimer:p-Y-CBL
  HGF:p-4Y-MET dimer:GRB2:p-Y-CBL = complex of HGF:p-Y1234,Y1235,Y1349,Y1356-MET dimer, p-Y-CBL:GRB2
  p-Y-CBL:GRB2 = complex of p-Y-CBL, GRB2-1
  p-Y-CBL: with O4'-phospho-L-tyrosine
  HGF:p-Y1003,4Y-MET dimer:p-Y-CBL = complex of p-Y-CBL, HGF:p-Y1003,4Y-MET dimer
Evidence (PubMed): 11741535, 11894096
Followed by: step 3

(3) CBL monoubiquitinates activated MET
Reaction: ubiquitin [cytosol] + HGF:p-4Y-MET dimer:GRB2:p-Y-CBL,(HGF:p-Y1003,4Y-MET dimer:p-Y-CBL) [plasma membrane] => HGF:MonoUb-K,p-4Y-MET dimer:GRB2:p-Y-CBL,(HGF:MonoUb-K,p-Y1003,4Y-MET dimer:p-Y-CBL) [plasma membrane]
Enzyme or catalyst: HGF:p-4Y-MET dimer:GRB2:p-Y-CBL,(HGF:p-Y1003,4Y-MET dimer:p-Y-CBL) [plasma membrane], ubiquitin protein ligase activity (active unit: p-Y-CBL) (EC 2.3.2.-)
Where:
  ubiquitin = any of UBA52(1-76), ubiquitin (RPS27A), RPS27A(1-76)
  HGF:MonoUb-K,p-4Y-MET dimer:GRB2:p-Y-CBL,(HGF:MonoUb-K,p-Y1003,4Y-MET dimer:p-Y-CBL) = any of HGF:MonoUb-K,p-4Y-MET dimer:GRB2:p-Y-CBL, HGF:MonoUb-K,p-Y1003,4Y-MET dimer:p-Y-CBL
  HGF:MonoUb-K,p-4Y-MET dimer:GRB2:p-Y-CBL = complex of HGF:MonoUb-K,p-Y1234,Y1235,Y1349,Y1356-MET dimer, p-Y-CBL:GRB2
  HGF:MonoUb-K,p-Y1234,Y1235,Y1349,Y1356-MET dimer = complex of 2 HGF dimer:MonoUb-K,p-Y1234,Y1235,Y1349,Y1356-MET
  HGF dimer:MonoUb-K,p-Y1234,Y1235,Y1349,Y1356-MET = complex of HGF dimer, phospho-MonoUb-K,p-Y1234,Y1235,Y1349,Y1356-MET
  phospho-MonoUb-K,p-Y1234,Y1235,Y1349,Y1356-MET: with O4'-phospho-L-tyrosine at 1234, O4'-phospho-L-tyrosine at 1235, O4'-phospho-L-tyrosine at 1349, O4'-phospho-L-tyrosine at 1356, ubiquitinylated lysine
  HGF:MonoUb-K,p-Y1003,4Y-MET dimer:p-Y-CBL = complex of p-Y-CBL, HGF:MonoUb-K,p-Y1003,4Y-MET dimer
  HGF:MonoUb-K,p-Y1003,4Y-MET dimer = complex of 2 HGF dimer:MonoUb-K,p-Y1003,4Y-MET
  HGF dimer:MonoUb-K,p-Y1003,4Y-MET = complex of HGF dimer, phospho-MonoUb-K,p-Y1003,4Y-MET
  phospho-MonoUb-K,p-Y1003,4Y-MET: with O4'-phospho-L-tyrosine at 1003, O4'-phospho-L-tyrosine at 1234, O4'-phospho-L-tyrosine at 1235, O4'-phospho-L-tyrosine at 1349, O4'-phospho-L-tyrosine at 1356, ubiquitinylated lysine
Evidence (PubMed): 16113677, 16227611
Followed by: step 4

(4) CBL recruits CIN85:endophilin to ubiquitinated MET
Reaction: HGF:MonoUb-K,p-4Y-MET dimer:GRB2:p-Y-CBL,(HGF:MonoUb-K,p-Y1003,4Y-MET dimer:p-Y-CBL) [plasma membrane] + CIN85:endophilin [cytosol] => HGF:MonoUb-K,p-4Y-MET dimer:GRB2:p-Y-CBL,(HGF:MonoUb-K,p-Y1003,4Y-METdimer:p-Y-CBL):CIN85:endophillin [plasma membrane]
Where:
  CIN85:endophilin = complex of SH3KBP1 tetramer, SH3GLs
  SH3KBP1 tetramer = complex of 4 SH3KBP1
  SH3GLs = any of SH3GL2 dimer, SH3GL1 dimer, SH3GL3 dimer
  SH3GL2 dimer = complex of 2 SH3GL2
  SH3GL1 dimer = complex of 2 SH3GL1
  SH3GL3 dimer = complex of 2 SH3GL3
  HGF:MonoUb-K,p-4Y-MET dimer:GRB2:p-Y-CBL,(HGF:MonoUb-K,p-Y1003,4Y-METdimer:p-Y-CBL):CIN85:endophillin = complex of HGF:MonoUb-K,p-4Y-MET dimer:GRB2:p-Y-CBL,(HGF:MonoUb-K,p-Y1003,4Y-MET dimer:p-Y-CBL), CIN85:endophilin
Evidence (PubMed): 11071869, 11894096
Followed by: step 5

(5) EPS15 and HGS bind ubiquitinated MET
Reaction: HGF:MonoUb-K,p-4Y-MET dimer:GRB2:p-Y-CBL,(HGF:MonoUb-K,p-Y1003,4Y-METdimer:p-Y-CBL):CIN85:endophillin,(MET:Ub-LRIG1) [plasma membrane] + EPS15:HGS:STAM [cytosol] => HGF:MonoUb-K,p-4Y-MET dimer:GRB2:p-Y-CBL,(HGF:MonoUb-K,p-Y1003,4Y-METdimer:p-Y-CBL):CIN85:endophillin:EPS15:HGS:STAM,(MET:Ub-LRIG1:EPS15:HGS:STAM) [plasma membrane]
Where:
  HGF:MonoUb-K,p-4Y-MET dimer:GRB2:p-Y-CBL,(HGF:MonoUb-K,p-Y1003,4Y-METdimer:p-Y-CBL):CIN85:endophillin,(MET:Ub-LRIG1) = any of HGF:MonoUb-K,p-4Y-MET dimer:GRB2:p-Y-CBL,(HGF:MonoUb-K,p-Y1003,4Y-METdimer:p-Y-CBL):CIN85:endophillin, MET:Ub-LRIG1
  MET:Ub-LRIG1 = complex of Ub-LRIG1, MET
  Ub-LRIG1: with ubiquitinylated lysine
  EPS15:HGS:STAM = complex of EPS15, STAM, HGS
  STAM = any of STAM, STAM2
  HGF:MonoUb-K,p-4Y-MET dimer:GRB2:p-Y-CBL,(HGF:MonoUb-K,p-Y1003,4Y-METdimer:p-Y-CBL):CIN85:endophillin:EPS15:HGS:STAM,(MET:Ub-LRIG1:EPS15:HGS:STAM) = complex of HGF:MonoUb-K,p-4Y-MET dimer:GRB2:p-Y-CBL,(HGF:MonoUb-K,p-Y1003,4Y-METdimer:p-Y-CBL):CIN85:endophillin,(MET:Ub-LRIG1), EPS15:HGS:STAM
Evidence (PubMed): 24828152, 12551915, 19109251, 15828871, 12686592

(6) PTPN1 and PTPN2 dephosphorylate MET
Reaction: HGF:p-Y1234,Y1235,Y1349,Y1356-MET dimer [plasma membrane] + 4 H2O [cytosol] => 4 Pi [cytosol] + HGF:p-Y,1349,Y1356-MET dimer [plasma membrane]
Enzyme or catalyst: PTPN1,PTPN2 [cytosol], protein tyrosine phosphatase activity (EC 3.1.3.48)
Where:
  HGF:p-Y,1349,Y1356-MET dimer = complex of 2 HGF dimer:p-Y1349,Y1356-MET
  HGF dimer:p-Y1349,Y1356-MET = complex of HGF dimer, p-Y1349,Y1356-MET
  p-Y1349,Y1356-MET: with O4'-phospho-L-tyrosine at 1349, O4'-phospho-L-tyrosine at 1356
  PTPN1,PTPN2 = any of PTPN1, PTPN2
Evidence (PubMed): 18819921
Follows, from another pathway: MET dimers autophosphorylate (in MET Receptor Activation)

(7) USP8 deubiquitinates LRIG1
Reaction: MET:Ub-LRIG1 [plasma membrane] + H2O [cytosol] => ubiquitin [cytosol] + MET:LRIG1 [plasma membrane]
Enzyme or catalyst: USP8 [cytosol], cysteine-type deubiquitinase activity (EC 3.4.19.12)
Where:
  MET:LRIG1 = complex of MET, LRIG1
Evidence (PubMed): 24828152

(8) MET binds LRIG1
Reaction: MET + LRIG1 => MET:LRIG1
Location: plasma membrane
Evidence (PubMed): 24828152, 23208509, 17178829

Members (sub-pathways included) (22): 7748, 8966, C113802, C119619, CBL, EPS15, GRB2, HGF, HGS, LRIG1, MET, PTPN1, PTPN2, RPS27A, SH3GL1, SH3GL2, SH3GL3, SH3KBP1, STAM, STAM2, UBA52, USP8